A KEGG organism pathway
Organism: Ciona intestinalis (yellow sea squirt) (Eukaryotes > Animals > other Chordates > Tunicates)
Genes are placed on KEGG's reference pathway by orthology. The organism may not use every step.

[Genes]
* 100177319: insulin-degrading enzyme isoform X1 [K01408; EC 3.4.24.56]
* 100186527: cation-independent mannose-6-phosphate receptor [K06564]

Name of this pathway: Virion - Herpesvirus - Ciona intestinalis (yellow sea squirt)
KEGG pathway cin03266
Class: Genetic Information Processing > Information processing in viruses
